# Exopolysaccharide biosynthesis - Natronomonas halophila
KEGG pathway nho00543
Organism: Natronomonas halophila (Prokaryotes > Archaea > Methanobacteriota > Natronomonas)
The steps and any description are KEGG's general ones. This genome's genes are matched to them by orthology.
Only part of this genome's gene assignments is listed here.
Class: Metabolism > Glycan biosynthesis and metabolism

## Genes
- cysE (HWV23_16000): serine O-acetyltransferase [K00640; EC 2.3.1.30]
